Organism: Fodinibius halophilus. Proteins placed by automatic annotation (unreviewed entries).

Sub-pathway: phosphatidylethanolamine from CDP-diacylglycerol
Step 2 of 2: phosphatidylserine decarboxylase (EC 4.1.1.65). Genes: psd (G3569_01245, A0A6M1T9B0)
  a 1,2-diacyl-sn-glycero-3-phospho-L-serine + H(+) = a 1,2-diacyl-sn-glycero-3-phosphoethanolamine + CO2 [RHEA:20828]

Pathway: phosphatidylethanolamine biosynthesis (phospholipid metabolism) in Fodinibius halophilus.
